A KEGG organism pathway
Organism: Phascolarctobacterium faecium (Prokaryotes > Bacteria > other Bacillota > Phascolarctobacterium)
Projected from a reference pathway through KEGG orthologs, so not all of it need apply to this organism.

Reaction sequence 1
1. L-Glutamate => L-Glutamyl 5-phosphate. ATP + L-Glutamate <=> ADP + L-Glutamyl 5-phosphate (R00239, EC 2.7.2.11). Catalysed by glutamate 5-kinase: proB (PFJ30894_00950).
2. L-Glutamyl 5-phosphate => L-Glutamate 5-semialdehyde. L-Glutamate 5-semialdehyde + Orthophosphate + NADP+ <=> L-Glutamyl 5-phosphate + NADPH + H+ (R03313, EC 1.2.1.41). Catalysed by glutamate-5-semialdehyde dehydrogenase: proA_1 (PFJ30894_00951).
3. L-Glutamate 5-semialdehyde <=> (S)-1-Pyrroline-5-carboxylate. L-Glutamate 5-semialdehyde <=> (S)-1-Pyrroline-5-carboxylate + H2O (R03314). Non-enzymatic.
4. (S)-1-Pyrroline-5-carboxylate <=> L-Proline. L-Proline + NADP+ <=> (S)-1-Pyrroline-5-carboxylate + NADPH + H+ (R01251, EC 1.5.1.2). Catalysed by pyrroline-5-carboxylate reductase: proC (PFJ30894_01422).

Reaction sequence 2 (genes listed for only part of it)
1. L-Arginine => Agmatine. L-Arginine <=> Agmatine + CO2 (R00566, EC 4.1.1.19). Catalysed by arginine decarboxylase: adiA (PFJ30894_00025); arginine decarboxylase: speA (PFJ30894_00386).
2. Agmatine => Putrescine. Reaction R01157. No gene is listed for this step.
3. New starting compound: S-Adenosyl-L-methionine => S-Adenosylmethioninamine. S-Adenosyl-L-methionine + H+ <=> S-Adenosylmethioninamine + CO2 (R00178, EC 4.1.1.50). Catalysed by S-adenosylmethionine decarboxylase: speD (PFJ30894_01145), speH (PFJ30894_02146).
4. S-Adenosylmethioninamine + Putrescine => Spermidine. S-Adenosylmethioninamine + Putrescine <=> 5'-Methylthioadenosine + Spermidine (R01920, EC 2.5.1.16). Catalysed by spermidine synthase: speE (PFJ30894_01146).

Further reactions
N4-Acetylaminobutanal => 4-Acetamidobutanoate. N4-Acetylaminobutanal + NAD+ + H2O <=> 4-Acetamidobutanoate + NADH + H+ (R05050, EC 1.2.1.3). Catalysed by aldehyde dehydrogenase (NAD+): aldA (PFJ30894_02036).
(S)-1-Pyrroline-5-carboxylate <=> L-Proline. L-Proline + NAD+ <=> (S)-1-Pyrroline-5-carboxylate + NADH + H+ (R01248, EC 1.5.1.2). Catalysed by pyrroline-5-carboxylate reductase: proC.
L-Ornithine => Putrescine. L-Ornithine <=> Putrescine + CO2 (R00670, EC 4.1.1.17). Catalysed by ornithine decarboxylase: ldc (PFJ30894_00387).
4-Guanidinobutanamide => 4-Guanidinobutanoate. 4-Guanidinobutanamide + H2O <=> 4-Guanidinobutanoate + Ammonia (R03180, EC 3.5.1.4). Catalysed by amidase: fmdA (PFJ30894_00080).
N-Carbamoylputrescine => Putrescine. N-Carbamoylputrescine + H2O <=> Putrescine + CO2 + Ammonia (R01152, EC 3.5.1.53). Catalysed by N-carbamoylputrescine amidase: PFJ30894_01778.
4-Aminobutyraldehyde => 4-Aminobutanoate. 4-Aminobutyraldehyde + NADP+ + H2O <=> 4-Aminobutanoate + NADPH + H+ (R01986, EC 1.2.1.3). Catalysed by aldehyde dehydrogenase (NAD+): aldA.
4-Aminobutyraldehyde => 4-Aminobutanoate. 4-Aminobutyraldehyde + NAD+ + H2O <=> 4-Aminobutanoate + NADH + H+ (R02549, EC 1.2.1.3). Catalysed by aldehyde dehydrogenase (NAD+): aldA.
Putrescine => 4-Aminobutyraldehyde. Putrescine + 2-Oxoglutarate <=> 4-Aminobutyraldehyde + L-Glutamate (R01155, EC 2.6.1.82). Catalysed by putrescine aminotransferase: patA_2 (PFJ30894_01719).
Creatinine <=> Creatine. Creatinine + H2O <=> Creatine (R01884, EC 3.5.2.10). Catalysed by creatinine amidohydrolase: crnA (PFJ30894_00126).
Creatinine => N-Methylhydantoin. Creatinine + H2O <=> N-Methylhydantoin + Ammonia (R02922, EC 3.5.4.21). Catalysed by cytosine/creatinine deaminase: codA (PFJ30894_00127).
L-1-Pyrroline-3-hydroxy-5-carboxylate => Hydroxyproline. Hydroxyproline + NAD+ <=> L-1-Pyrroline-3-hydroxy-5-carboxylate + NADH + H+ (R03291, EC 1.5.1.2). Catalysed by pyrroline-5-carboxylate reductase: proC.
L-1-Pyrroline-3-hydroxy-5-carboxylate => Hydroxyproline. Hydroxyproline + NADP+ <=> L-1-Pyrroline-3-hydroxy-5-carboxylate + NADPH + H+ (R03293, EC 1.5.1.2). Catalysed by pyrroline-5-carboxylate reductase: proC.
L-erythro-4-Hydroxyglutamate => (4R)-4-Hydroxy-2-oxoglutarate. L-erythro-4-Hydroxyglutamate + 2-Oxoglutarate <=> (4R)-4-Hydroxy-2-oxoglutarate + L-Glutamate (R05052, EC 2.6.1.1). Catalysed by aspartate aminotransferase: aspC_1 (PFJ30894_01276), PFJ30894_01510.
L-erythro-4-Hydroxyglutamate => (4R)-4-Hydroxy-2-oxoglutarate. D-Aspartate + (4R)-4-Hydroxy-2-oxoglutarate <=> Oxaloacetate + L-erythro-4-Hydroxyglutamate (R05053, EC 2.6.1.21). Catalysed by D-alanine transaminase: dat (PFJ30894_01958).

This pathway is Arginine and proline metabolism - Phascolarctobacterium faecium.
KEGG pathway pfac00330
Class: Metabolism > Amino acid metabolism

Modules complete in this genome
Proline biosynthesis, glutamate => proline (M00015)
